Sterol biosynthesis

Organism: Medicago truncatula
Source: Plant Reactome R-MTR-1119370; GO: sterol biosynthetic process (GO:0016126)

Inferred computationally, by protein orthology, from the curated rice pathway; names of forms and residue numbers follow that pathway's proteins.

Parent pathway: Secondary metabolism

Steps, following the curated links (steps without a link are placed after those that make their inputs):

1. (4alpha)-methyl-(5alpha)-ergosta-8,14,24(28)-trien-3beta-ol+NADPH->4alpha-methylfecosterol+NADP+
(4alpha)-methyl-(5alpha)-ergosta-8,14,24(28)-trien-3beta-ol + NADPH -> 4alpha-methylfecosterol + NADP+
Compartment: cytosol
Catalyst: LOC25483897, Delta14-sterol reductase activity (EC 1.3.1.70)
Leads to: step 2

2. 4alpha-methylfecosterol->24-methylenelophenol
4alpha-methylfecosterol -> 24-methylenelophenol
Compartment: cytosol
Catalyst: LOC25496873, cholestenol delta-isomerase activity (EC 5.3.3.5)
Where:
  24-methylenelophenol = 24-methylidenelophenol
Leads to: step 3

3. 24-methylenesterol C-methyltransferase
24-methylenelophenol + AdoMet -> 24-ethylidenelophenol + AdoHcy
Compartment: cytosol
Catalyst: LOC11436684, 24-methylenesterol C-methyltransferase activity (EC 2.1.1.143)
Where:
  AdoMet = S-adenosyl-L-methionine zwitterion
  24-ethylidenelophenol = (Z)-24-ethylidenelophenol
  AdoHcy = S-adenosyl-L-homocysteine zwitterion

4. Farnesyl-diphosphate farnesyltransferase
FAPP -> PPi + PSQPP
Compartment: cytosol
Catalyst: LOC11441556, obsolete farnesyl-diphosphate farnesyltransferase activity (EC 2.5.1.21)
Where:
  FAPP = 2-trans,6-trans-farnesyl diphosphate(3-)
  PSQPP = presqualene diphosphate
Leads to: step 5

5. presqualene diphosphate+NAD(P)H->squalene+NAD(P)++diphosphate
PSQPP + NAD(P)H -> SQNE + NAD(P)+ + PPi
Compartment: cytosol
Catalyst: LOC11441556, obsolete farnesyl-diphosphate farnesyltransferase activity (EC 2.5.1.21)
Where:
  NAD(P)H = any of NADH, NADPH
  SQNE = squalene
  NAD(P)+ = any of NAD+, NADP+

6. Cycloartenol synthase
SQOX -> cycloartenol
Compartment: cytosol
Catalyst: Homologues of cycloartenol synthase (LOC_OS11G18340.1), cycloartenol synthase activity (EC 5.4.99.8)
Where:
  SQOX = (S)-2,3-epoxysqualene
  Homologues of cycloartenol synthase (LOC_OS11G18340.1) = any of gene45309, gene14382, gene45304
Leads to: step 7

7. S-adenosyl-L-methionine+cycloartenol->S-adenosyl-L-homocysteine+24-methylenecycloartenol
AdoMet + cycloartenol -> AdoHcy + 24-methylenecycloartenol
Compartment: cytosol
Catalyst: LOC11415411, sterol 24-C-methyltransferase activity (EC 2.1.1.41)

8. 5-dehydro episterol+NADPH->24-methylenecholesterol+NADP+
5-dehydro episterol + NADPH -> 24-methylenecholesterol + NADP+
Compartment: cytosol
Catalyst: Homologues of delta14-sterol reductase (LOC_OS02G26650.1), 7-dehydrocholesterol reductase activity (EC 1.3.1.21)
Where:
  Homologues of delta14-sterol reductase (LOC_OS02G26650.1) = any of gene20144, gene25431, LOC25493363

Participating genes (11): LOC11415411, LOC11436684, LOC11441556, LOC25483897, LOC25493363, LOC25496873, gene14382, gene20144, gene25431, gene45304, gene45309